Organism: Polynucleobacter victoriensis. Proteins placed by automatic annotation (unreviewed entries).

Sub-pathway: 2-hydroxy-3-oxobutyl phosphate from D-ribulose 5-phosphate
Step 1 of 1: 3,4-dihydroxy-2-butanone-4-phosphate synthase (EC 4.1.99.12). Genes: ribB (SAMN06295916_0589, A0A212T807)
  D-ribulose 5-phosphate = (2S)-2-hydroxy-3-oxobutyl phosphate + formate + H(+) [RHEA:18457]

Sub-pathway: 5-amino-6-(D-ribitylamino)uracil from GTP
Step 2 of 4: diaminohydroxyphosphoribosylaminopyrimidine deaminase (EC 3.5.4.26); 5-amino-6-(5-phosphoribosylamino)uracil reductase (EC 1.1.1.193). Genes: SAMN06295916_0587 (A0A212T7Z7)
  2,5-diamino-6-hydroxy-4-(5-phosphoribosylamino)-pyrimidine + H2O + H(+) = 5-amino-6-(5-phospho-D-ribosylamino)uracil + NH4(+) [RHEA:21868]
  5-amino-6-(5-phospho-D-ribitylamino)uracil + NADP(+) = 5-amino-6-(5-phospho-D-ribosylamino)uracil + NADPH + H(+) [RHEA:17845]

Sub-pathway: riboflavin from 2-hydroxy-3-oxobutyl phosphate and 5-amino-6-(D-ribitylamino)uracil
Step 1 of 2: 6,7-dimethyl-8-ribityllumazine synthase (EC 2.5.1.78). Genes: ribH (SAMN06295916_0590, A0A212T887)
  (2S)-2-hydroxy-3-oxobutyl phosphate + 5-amino-6-(D-ribitylamino)uracil = 6,7-dimethyl-8-(1-D-ribityl)lumazine + phosphate + 2 H2O + H(+) [RHEA:26152]

Pathway: riboflavin biosynthesis (cofactor biosynthesis) in Polynucleobacter victoriensis.
